Organism: Oryza glaberrima
Source: PlantRegMap (part 6 of 11)

Genes with the motif in their promoter, continued:
ORGLA04G0123600, ORGLA12G0112200, ORGLA08G0033500, ORGLA12G0025900, ORGLA03G0201600, EPlOGLG00000013733, EPlOGLG00000024003, ORGLA07G0015700, EPlOGLG00000012546, ORGLA05G0059900, ORGLA03G0136800, ORGLA11G0001700, ORGLA02G0081300, ORGLA08G0044900, ORGLA03G0330100, ORGLA07G0131800, EPlOGLG00000012929, ORGLA12G0042600, ORGLA03G0039400, EPlOGLG00000031989, ORGLA03G0160600, ORGLA01G0175100, ORGLA11G0109300, ORGLA03G0036800, ORGLA12G0035800,
ORGLA07G0164600, ORGLA04G0139800, ORGLA01G0006500, ORGLA08G0174500, ORGLA01G0054500, ORGLA04G0096100, ORGLA05G0198900, ORGLA01G0202600, ORGLA01G0372600, ORGLA01G0023800, ORGLA06G0178000, EPlOGLG00000028566, ORGLA01G0227100, EPlOGLG00000025486, ORGLA01G0171500, ORGLA08G0125600, ORGLA07G0123200, EPlOGLG00000001845, ORGLA08G0048700, EPlOGLG00000027019, ORGLA02G0024300, ORGLA02G0351500, ORGLA03G0228400, ORGLA11G0212600, EPlOGLG00000024320,
ORGLA06G0096800, ORGLA02G0001400, ORGLA02G0177800, ORGLA09G0083800, ORGLA01G0207400, EPlOGLG00000035865, ORGLA08G0225900, ORGLA02G0007400, ORGLA05G0099900, ORGLA07G0125100, ORGLA04G0210500, ORGLA02G0032600, ORGLA08G0142800, ORGLA11G0082300, ORGLA05G0166000, ORGLA05G0162600, ORGLA03G0227100, ORGLA04G0154200, ORGLA10G0113100, EPlOGLG00000025741, ORGLA02G0333000, ORGLA06G0199600, ORGLA04G0099900, ORGLA11G0042600, ORGLA11G0066000,
ORGLA05G0026400, EPlOGLG00000024481, ORGLA11G0095200, EPlOGLG00000041030, ORGLA07G0182300, ORGLA08G0136600, ORGLA06G0162100, ORGLA04G0133500, ORGLA02G0223300, EPlOGLG00000032534, ORGLA01G0067300, ORGLA08G0122600, EPlOGLG00000009939, EPlOGLG00000026318, ORGLA09G0002700, ORGLA03G0369700, ORGLA01G0396500, ORGLA10G0034800, EPlOGLG00000019106, EPlOGLG00000040583, EPlOGLG00000019713, ORGLA05G0139000, ORGLA03G0279800, ORGLA04G0198400, ORGLA04G0203700,
ORGLA11G0058600, ORGLA06G0117900, ORGLA02G0133300, ORGLA12G0204900, ORGLA02G0310500, ORGLA05G0100400, ORGLA01G0367100, ORGLA08G0121200, ORGLA08G0073100, ORGLA01G0066200, ORGLA05G0132100, ORGLA01G0100500, EPlOGLG00000035853, ORGLA07G0052600, ORGLA08G0218300, ORGLA07G0133600, EPlOGLG00000029681, ORGLA07G0141300, ORGLA01G0266400, ORGLA11G0039500, ORGLA06G0237700, ORGLA01G0037600, ORGLA05G0122500, ORGLA08G0230600, ORGLA01G0268100,
EPlOGLG00000005410, ORGLA01G0111400, ORGLA02G0258200, EPlOGLG00000025405, ORGLA06G0093800, ORGLA05G0154100, ORGLA05G0001700, ORGLA05G0180900, ORGLA01G0405900, EPlOGLG00000035016, ORGLA03G0035700, EPlOGLG00000028101, ORGLA11G0035300, EPlOGLG00000020315, ORGLA01G0303300, ORGLA12G0140600, ORGLA08G0006900, ORGLA09G0111400, EPlOGLG00000029866, EPlOGLG00000037593, EPlOGLG00000026082, ORGLA02G0054300, ORGLA11G0085000, ORGLA03G0091200, EPlOGLG00000023140,
ORGLA03G0165900, ORGLA05G0226700, Ogl11g0039H06_23, ORGLA05G0050600, EPlOGLG00000029188, ORGLA03G0042200, EPlOGLG00000031033, ORGLA12G0097100, ORGLA09G0113100, ORGLA04G0238100, ORGLA03G0358800, EPlOGLG00000031472, ORGLA05G0174600, ORGLA06G0168300, ORGLA10G0162800, ORGLA05G0030800, ORGLA07G0131200, EPlOGLG00000003150, ORGLA11G0033900, ORGLA12G0130500, ORGLA08G0065400, ORGLA08G0142200, ORGLA01G0066900, ORGLA09G0025000, ORGLA02G0080800,
ORGLA07G0086400, ORGLA06G0068700, ORGLA02G0292100, ORGLA06G0158300, ORGLA03G0035400, EPlOGLG00000020959, ORGLA02G0232600, ORGLA03G0114900, ORGLA03G0138200, EPlOGLG00000027044, ORGLA06G0122400, ORGLA12G0189600, EPlOGLG00000009392, ORGLA12G0017600, ORGLA02G0090700, ORGLA01G0081500, ORGLA08G0208900, ORGLA02G0236300, EPlOGLG00000030133, ORGLA01G0322700, ORGLA02G0341600, ORGLA11G0134600, EPlOGLG00000025739, ORGLA01G0366800, ORGLA06G0228000,
ORGLA08G0129400, ORGLA05G0098100, ORGLA04G0119000, ORGLA04G0122800, ORGLA01G0285900, ORGLA12G0163200, ORGLA10G0152000, ORGLA05G0079200, ORGLA12G0175300, ORGLA02G0050500, ORGLA03G0359900, ORGLA04G0006200, ORGLA02G0065000, ORGLA02G0154900, ORGLA12G0028800, EPlOGLG00000018886, ORGLA05G0003500, ORGLA10G0100900, ORGLA07G0067800, EPlOGLG00000015363, ORGLA07G0166400, ORGLA02G0092200, ORGLA11G0199000, ORGLA03G0165200, EPlOGLG00000016543,
EPlOGLG00000003743, ORGLA11G0050200, ORGLA02G0011100, ORGLA10G0015800, ORGLA05G0164700, ORGLA11G0004600, ORGLA11G0114600, EPlOGLG00000038174, ORGLA07G0189400, ORGLA03G0062600, ORGLA02G0021300, ORGLA04G0118900, ORGLA03G0075500, ORGLA07G0203600, EPlOGLG00000008741, ORGLA08G0144500, ORGLA04G0219300, EPlOGLG00000035232, ORGLA02G0080500, ORGLA02G0033800, ORGLA01G0387900, ORGLA04G0130000, ORGLA07G0078800, ORGLA01G0117000, ORGLA03G0050600,
ORGLA11G0179300, EPlOGLG00000013152, ORGLA09G0094100, EPlOGLG00000023999, ORGLA01G0115300, EPlOGLG00000034424, ORGLA02G0044500, ORGLA06G0205700, ORGLA03G0119200, ORGLA01G0410700, ORGLA09G0143800, ORGLA06G0062300, ORGLA11G0145200, ORGLA11G0114700, ORGLA11G0209500, ORGLA07G0060300, ORGLA09G0008500, ORGLA07G0196200, ORGLA01G0022200, ORGLA06G0168100, ORGLA01G0385600, ORGLA04G0231700, EPlOGLG00000038161, ORGLA01G0054100, ORGLA07G0001500,
ORGLA04G0133100, ORGLA02G0341400, EPlOGLG00000041139, ORGLA11G0039300, ORGLA03G0000200, EPlOGLG00000006615, ORGLA10G0038700, EPlOGLG00000025449, ORGLA03G0337700, ORGLA01G0366600, ORGLA10G0053400, ORGLA10G0149300, ORGLA04G0151100, EPlOGLG00000038290, ORGLA08G0019000, ORGLA02G0346200, ORGLA09G0162400, ORGLA03G0016600, ORGLA04G0149400, ORGLA05G0172800, ORGLA03G0047400, EPlOGLG00000021312, EPlOGLG00000030290, ORGLA07G0227800, EPlOGLG00000018704,
EPlOGLG00000022573, ORGLA02G0249600, ORGLA08G0023600, ORGLA04G0192800, ORGLA06G0087300, ORGLA09G0163700, ORGLA05G0207800, ORGLA11G0187500, ORGLA07G0201600, ORGLA01G0219200, ORGLA01G0088100, ORGLA04G0092200, ORGLA03G0220200, ORGLA01G0276000, ORGLA03G0290100, EPlOGLG00000004225, ORGLA01G0209100, ORGLA01G0351800, ORGLA06G0118500, ORGLA02G0023700, EPlOGLG00000026738, ORGLA06G0272500, ORGLA07G0186500, EPlOGLG00000037177, ORGLA08G0182200,
ORGLA12G0185800, EPlOGLG00000039274, ORGLA09G0154300, EPlOGLG00000033578, EPlOGLG00000033526, ORGLA03G0325100, ORGLA02G0161700, ORGLA02G0281000, ORGLA12G0071600, ORGLA04G0075900, ORGLA11G0075900, ORGLA01G0180600, EPlOGLG00000035250, EPlOGLG00000019260, ORGLA09G0001900, EPlOGLG00000022564, ORGLA04G0238900, ORGLA01G0021800, ORGLA03G0229200, ORGLA10G0140900, ORGLA02G0095000, ORGLA02G0075800, EPlOGLG00000016170, ORGLA07G0185100, ORGLA01G0177200,
EPlOGLG00000026311, ORGLA05G0091400, ORGLA01G0175000, ORGLA05G0118700, ORGLA07G0052200, EPlOGLG00000028370, ORGLA07G0035400, EPlOGLG00000024419, EPlOGLG00000008858, ORGLA04G0052400, ORGLA12G0135700, ORGLA02G0059700, EPlOGLG00000020023, ORGLA04G0220100, ORGLA08G0082400, ORGLA05G0083700, ORGLA06G0231000, ORGLA06G0089300, EPlOGLG00000039566, ORGLA10G0131900, ORGLA05G0149100, EPlOGLG00000026115, ORGLA03G0301200, ORGLA07G0255600, ORGLA09G0111000,
ORGLA11G0100900, ORGLA08G0003100, EPlOGLG00000031397, ORGLA02G0288500, ORGLA07G0052400, ORGLA02G0002800, EPlOGLG00000005594, ORGLA07G0004600, ORGLA02G0066700, ORGLA04G0170700, EPlOGLG00000039713, ORGLA01G0353400, ORGLA10G0030100, EPlOGLG00000029430, ORGLA06G0287000, ORGLA07G0132800, EPlOGLG00000012062, ORGLA06G0276900, ORGLA05G0051900, EPlOGLG00000012828, EPlOGLG00000003164, ORGLA11G0218800, ORGLA03G0093400, ORGLA04G0088900, ORGLA01G0032100,
ORGLA01G0246200, ORGLA01G0412900, ORGLA10G0027600, EPlOGLG00000001450, EPlOGLG00000041082, ORGLA02G0232100, EPlOGLG00000003385, ORGLA04G0165800, ORGLA11G0052300, ORGLA02G0206800, ORGLA05G0231000, ORGLA01G0135400, ORGLA05G0054000, ORGLA08G0223700, EPlOGLG00000011944, ORGLA03G0385100, ORGLA02G0209800, ORGLA12G0207600, ORGLA06G0042200, ORGLA05G0187600, EPlOGLG00000018546, EPlOGLG00000021378, EPlOGLG00000034067, EPlOGLG00000034217, ORGLA03G0257200,
ORGLA07G0026400, ORGLA08G0230800, ORGLA06G0024700, ORGLA11G0116600, ORGLA08G0114600, EPlOGLG00000040904, ORGLA04G0010300, ORGLA07G0170500, EPlOGLG00000014364, ORGLA01G0220300, EPlOGLG00000035873, ORGLA12G0161800, ORGLA11G0199800, ORGLA01G0295800, ORGLA05G0051300, ORGLA10G0073100, ORGLA06G0212100, ORGLA12G0050200, ORGLA12G0041300, ORGLA02G0209900, ORGLA11G0001500, ORGLA02G0169600, EPlOGLG00000032442, EPlOGLG00000025568, ORGLA05G0243200,
ORGLA02G0118200, ORGLA08G0127800, ORGLA09G0119100, ORGLA02G0194700, ORGLA07G0259500, ORGLA08G0112300, EPlOGLG00000020971, EPlOGLG00000033916, ORGLA05G0176900, EPlOGLG00000001710, ORGLA01G0382100, ORGLA07G0262400, ORGLA03G0195500, ORGLA11G0141500, ORGLA02G0194000, EPlOGLG00000026716, EPlOGLG00000020273, ORGLA07G0025300, EPlOGLG00000003595, ORGLA09G0001400, ORGLA03G0143600, ORGLA06G0084100, ORGLA04G0025300, ORGLA02G0351900, ORGLA07G0207400,
ORGLA01G0071900, ORGLA03G0338400, EPlOGLG00000035889, ORGLA01G0254200, EPlOGLG00000019056, ORGLA12G0158600, ORGLA08G0146300, EPlOGLG00000034571, EPlOGLG00000018856, EPlOGLG00000027979, ORGLA03G0390100, EPlOGLG00000035691, ORGLA08G0058300, ORGLA01G0136200, EPlOGLG00000008272, EPlOGLG00000033950, ORGLA02G0287000, EPlOGLG00000033397, ORGLA01G0241600, ORGLA08G0088000, ORGLA12G0126000, ORGLA09G0083000, ORGLA10G0094400, EPlOGLG00000040656, ORGLA05G0178900,
EPlOGLG00000020294, ORGLA08G0122500, EPlOGLG00000018500, ORGLA02G0286800, EPlOGLG00000034580, ORGLA03G0079700, ORGLA12G0135600, ORGLA01G0181600, ORGLA12G0113600, ORGLA07G0039400, EPlOGLG00000035861, EPlOGLG00000003246, ORGLA11G0145900, ORGLA01G0369000, EPlOGLG00000018190, EPlOGLG00000023552, ORGLA06G0026100, ORGLA03G0117700, ORGLA07G0220000, ORGLA03G0375100, EPlOGLG00000002373, ORGLA02G0244500, EPlOGLG00000028439, ORGLA02G0353200, EPlOGLG00000021347,
ORGLA02G0027900, ORGLA02G0282100, EPlOGLG00000008719, ORGLA04G0257200, EPlOGLG00000002991, ORGLA02G0104200, EPlOGLG00000000176, ORGLA09G0153200, ORGLA01G0225100, ORGLA03G0130900, ORGLA08G0057500, ORGLA08G0148900, EPlOGLG00000002648, EPlOGLG00000025482, EPlOGLG00000033529, ORGLA10G0096000, EPlOGLG00000020831, ORGLA08G0092400, ORGLA03G0020800, EPlOGLG00000035895, ORGLA11G0108500, EPlOGLG00000034503, ORGLA12G0104300, ORGLA03G0415500, ORGLA05G0133300,
ORGLA06G0051600, ORGLA10G0007500, ORGLA02G0334900, EPlOGLG00000030256, ORGLA08G0048000, EPlOGLG00000033595, EPlOGLG00000000988, ORGLA11G0105600, ORGLA03G0169400, ORGLA01G0177100, EPlOGLG00000039066, ORGLA10G0120100, ORGLA03G0412600, EPlOGLG00000031743, EPlOGLG00000017935, EPlOGLG00000030453, ORGLA08G0011100, ORGLA04G0230000, ORGLA07G0047000, EPlOGLG00000009026, ORGLA10G0026500, EPlOGLG00000020019, ORGLA04G0225700, ORGLA08G0184600, ORGLA09G0053500,
ORGLA07G0155900, EPlOGLG00000032291, ORGLA01G0170300, ORGLA02G0311500, EPlOGLG00000006469, ORGLA08G0001900, ORGLA05G0093300, ORGLA03G0377800, ORGLA05G0025100, EPlOGLG00000019253, EPlOGLG00000029464, ORGLA01G0111700, ORGLA02G0223800, ORGLA07G0152700, ORGLA08G0001800, ORGLA03G0069800, ORGLA06G0284700, ORGLA06G0016000, ORGLA05G0117800, EPlOGLG00000040512, ORGLA08G0155600, ORGLA08G0024000, ORGLA03G0046200, ORGLA07G0171800, ORGLA03G0192400,
ORGLA08G0105200, ORGLA06G0137100, ORGLA01G0324900, EPlOGLG00000037779, ORGLA08G0048100, EPlOGLG00000020503, ORGLA07G0257500, ORGLA07G0105800, ORGLA02G0058600, EPlOGLG00000028180, EPlOGLG00000032748, EPlOGLG00000023580, ORGLA03G0183400, ORGLA02G0103200, ORGLA02G0280300, ORGLA03G0244400, ORGLA01G0343100, ORGLA04G0239300, ORGLA11G0210800, ORGLA02G0028200, ORGLA01G0349500, EPlOGLG00000035892, ORGLA08G0013300, ORGLA09G0183500, EPlOGLG00000016349,
Ogl12g0021P10_5, EPlOGLG00000013882, ORGLA05G0083800, EPlOGLG00000000899, EPlOGLG00000040943, ORGLA06G0050200, EPlOGLG00000018838, ORGLA05G0234100, ORGLA10G0036500, ORGLA03G0140900, EPlOGLG00000039912, ORGLA01G0360800, ORGLA11G0159000, ORGLA01G0186000, ORGLA05G0228800, ORGLA09G0015600, ORGLA04G0133200, EPlOGLG00000016375, ORGLA01G0364200, ORGLA10G0053100, ORGLA01G0318400, ORGLA06G0049400, ORGLA01G0115100, ORGLA08G0098600, ORGLA12G0044300,
ORGLA02G0300000, ORGLA01G0340500, ORGLA01G0042600, ORGLA11G0033000, ORGLA01G0270400, ORGLA03G0065400, ORGLA02G0165500, ORGLA08G0030100, ORGLA12G0133400, ORGLA02G0323200, ORGLA01G0320600, ORGLA07G0193900, ORGLA06G0110900, ORGLA02G0122700, EPlOGLG00000012810, ORGLA07G0251200, ORGLA08G0059800, ORGLA07G0070000, ORGLA05G0154900, ORGLA08G0102400, EPlOGLG00000033664, ORGLA01G0194900, ORGLA11G0007500, ORGLA04G0275700, ORGLA02G0273600,
ORGLA04G0223700, EPlOGLG00000012900, ORGLA07G0202900, ORGLA12G0001300, ORGLA10G0140000, ORGLA01G0376800, ORGLA03G0320500, ORGLA07G0018500, EPlOGLG00000015029, EPlOGLG00000018869, ORGLA01G0393200, ORGLA12G0159200, ORGLA01G0258000, ORGLA05G0076900, EPlOGLG00000032199, ORGLA11G0087600, ORGLA09G0134000, ORGLA05G0019800, ORGLA12G0033900, EPlOGLG00000035878, ORGLA02G0267500, ORGLA12G0028300, ORGLA07G0181900, ORGLA05G0214400, ORGLA09G0156200,
ORGLA03G0247100, ORGLA12G0124300, ORGLA06G0123100, EPlOGLG00000000071, ORGLA02G0058800, EPlOGLG00000034585, ORGLA06G0145200, ORGLA01G0262700, ORGLA06G0188300, ORGLA07G0121900, ORGLA02G0029200, ORGLA08G0111900, ORGLA01G0285800, ORGLA03G0126100, ORGLA03G0366100, EPlOGLG00000020074, ORGLA03G0213300, EPlOGLG00000023937, ORGLA11G0203000, ORGLA04G0121500, ORGLA09G0180600, ORGLA01G0067500, EPlOGLG00000018835, ORGLA02G0169000, ORGLA09G0112600,
ORGLA04G0069000, ORGLA02G0030400, ORGLA10G0068500, EPlOGLG00000019636, ORGLA11G0080700, ORGLA12G0108500, ORGLA03G0365400, ORGLA11G0157200, ORGLA06G0019000, ORGLA10G0130500, ORGLA09G0038200, EPlOGLG00000017154, ORGLA06G0296800, ORGLA01G0146300, EPlOGLG00000020008, EPlOGLG00000020523, ORGLA12G0109100, ORGLA06G0011400, ORGLA03G0190700, ORGLA02G0282900, ORGLA04G0174300, EPlOGLG00000024917, ORGLA02G0253900, ORGLA05G0222000, ORGLA12G0143300,
EPlOGLG00000009442, ORGLA07G0020500, ORGLA04G0108000, ORGLA07G0004800, ORGLA01G0140000, ORGLA03G0182200, ORGLA08G0223400, ORGLA07G0076400, ORGLA08G0224700, ORGLA06G0025800, ORGLA08G0179100, ORGLA05G0191800, ORGLA04G0226100, EPlOGLG00000014058, ORGLA01G0119500, ORGLA02G0180300, ORGLA02G0279600, ORGLA04G0071600, ORGLA07G0254200, ORGLA12G0151700, ORGLA05G0135900, ORGLA01G0178600, ORGLA12G0112500, ORGLA04G0135400, ORGLA06G0193100,
ORGLA11G0218300, ORGLA08G0187400, ORGLA08G0180000, ORGLA07G0236000, ORGLA01G0048300, ORGLA07G0102400, ORGLA01G0235100, ORGLA12G0196700, ORGLA10G0071600, ORGLA01G0074200, ORGLA01G0230300, ORGLA03G0004200, ORGLA10G0018900, EPlOGLG00000004282, EPlOGLG00000034697, ORGLA06G0214500, ORGLA09G0161400, EPlOGLG00000009933, ORGLA01G0401100, ORGLA10G0130000, ORGLA04G0256100, ORGLA06G0125400, ORGLA03G0003400, ORGLA09G0082600, ORGLA11G0151200,
EPlOGLG00000017131, Ogl12g0016G16_8, EPlOGLG00000007649, ORGLA01G0182000, ORGLA10G0007200, ORGLA04G0218800, ORGLA01G0347100, ORGLA09G0074000, ORGLA02G0080300, EPlOGLG00000032575, EPlOGLG00000033816, ORGLA03G0257400, ORGLA07G0003200, EPlOGLG00000004765, ORGLA05G0112400, ORGLA02G0069400, ORGLA10G0131700, ORGLA05G0035100, EPlOGLG00000030152, PFP-ALPHA, ORGLA06G0100600, EPlOGLG00000023669, ORGLA03G0175000, ORGLA05G0059200, EPlOGLG00000038572,
ORGLA02G0007300, ORGLA10G0020900, ORGLA08G0229700, ORGLA08G0057900, EPlOGLG00000031852, ORGLA08G0049000, ORGLA08G0134100, ORGLA12G0128100, ORGLA10G0150700, ORGLA04G0007300, ORGLA03G0265500, ORGLA02G0306200, EPlOGLG00000008416, ORGLA03G0041600, ORGLA07G0019500, ORGLA05G0244800, EPlOGLG00000038561, ORGLA03G0264100, ORGLA04G0247800, ORGLA03G0223200, ORGLA05G0112100, EPlOGLG00000034442, ORGLA05G0170000, ORGLA06G0017000, EPlOGLG00000038073,
ORGLA08G0138100, ORGLA11G0113700, ORGLA02G0325100, ORGLA01G0062200, ORGLA07G0072200, ORGLA03G0357900, ORGLA03G0361000, ORGLA07G0060400, ORGLA10G0035600, EPlOGLG00000036151, ORGLA02G0089400, ORGLA10G0141800, ORGLA07G0207500, EPlOGLG00000007453, ORGLA08G0189500, EPlOGLG00000026564, ORGLA03G0172500, ORGLA06G0103300, ORGLA02G0005000, EPlOGLG00000012481, EPlOGLG00000020221, EPlOGLG00000035888, ORGLA09G0087900, EPlOGLG00000035467, ORGLA03G0067100,
EPlOGLG00000002471, ORGLA08G0235400, ORGLA02G0040800, EPlOGLG00000019684, EPlOGLG00000033134, ORGLA08G0177300, ORGLA08G0118900, EPlOGLG00000006001, ORGLA05G0170100, ORGLA02G0244300, ORGLA08G0137500, ORGLA09G0104400, EPlOGLG00000012057, ORGLA04G0124200, EPlOGLG00000032297, ORGLA07G0114100, ORGLA02G0288700, ORGLA03G0294300, ORGLA01G0322300, ORGLA01G0113300, ORGLA01G0105600, ORGLA09G0001300, EPlOGLG00000033549, ORGLA02G0336000, ORGLA03G0203900,
ORGLA04G0183000, ORGLA11G0158900, EPlOGLG00000039847, EPlOGLG00000001900, ORGLA02G0175600, ORGLA05G0115400, ORGLA03G0162300, ORGLA11G0151800, ORGLA12G0041800, EPlOGLG00000028442, EPlOGLG00000029591, EPlOGLG00000035315, ORGLA04G0236200, ORGLA08G0005500, EPlOGLG00000019949, ORGLA03G0211800, ORGLA07G0049900, EPlOGLG00000003911, ORGLA10G0083900, ORGLA12G0034300, ORGLA09G0016600, ORGLA02G0163800, ORGLA04G0078000, ORGLA01G0186700, ORGLA06G0159500,
ORGLA12G0026500, EPlOGLG00000036343, ORGLA03G0060600, ORGLA09G0085100, ORGLA09G0137300, ORGLA01G0344100, EPlOGLG00000035844, EPlOGLG00000037306, ORGLA03G0031800, ORGLA05G0008300, ORGLA02G0116500, ORGLA02G0293800, ORGLA07G0267500, EPlOGLG00000026500, EPlOGLG00000023739, ORGLA03G0185700, ORGLA11G0207900, ORGLA05G0006600, EPlOGLG00000013157, ORGLA05G0053200, ORGLA12G0192700, EPlOGLG00000012371, ORGLA05G0039700, EPlOGLG00000040335, ORGLA07G0057400,
ORGLA06G0176700, ORGLA06G0090300, ORGLA07G0245600, ORGLA01G0382300, ORGLA08G0193000, ORGLA09G0122400, EPlOGLG00000039497, ORGLA07G0195000, ORGLA05G0020300, ORGLA08G0022600, ORGLA06G0292600, EPlOGLG00000018852, ORGLA04G0263100, ORGLA05G0163800, ORGLA09G0017200, ORGLA10G0093000, ORGLA03G0180900, ORGLA10G0023100, EPlOGLG00000006142, ORGLA08G0097800, ORGLA11G0005700, ORGLA04G0247600, EPlOGLG00000016548, ORGLA05G0011900, ORGLA01G0288000,
ORGLA11G0135000, ORGLA06G0222000, ORGLA12G0038800, ORGLA01G0365800, ORGLA02G0008400, EPlOGLG00000029633, ORGLA07G0058300, ORGLA04G0102900, ORGLA08G0144300, ORGLA01G0395700, ORGLA04G0147400, ORGLA12G0045000, EPlOGLG00000001667, ORGLA07G0009400, ORGLA02G0250500, ORGLA05G0009000, EPlOGLG00000031474, ORGLA08G0175800, ORGLA06G0130600, ORGLA11G0067700, ORGLA01G0357200, EPlOGLG00000028797, ORGLA07G0185200, ORGLA02G0256600, ORGLA01G0270300,
ORGLA01G0351400, ORGLA03G0374700, ORGLA08G0016500, ORGLA02G0336400, EPlOGLG00000018633, ORGLA01G0167400, ORGLA09G0119600, ORGLA12G0199900, ORGLA05G0097800, ORGLA07G0218100, ORGLA09G0004700, ORGLA05G0045600, ORGLA07G0196900, ORGLA03G0077600, EPlOGLG00000019907, ORGLA11G0023900, ORGLA09G0174600, ORGLA02G0093300, EPlOGLG00000018529, ORGLA02G0149200, EPlOGLG00000034298, ORGLA08G0151300, ORGLA02G0264400, ORGLA08G0139700, ORGLA01G0252900,
ORGLA09G0116700, ORGLA11G0110900, EPlOGLG00000029343, ORGLA11G0039400, ORGLA09G0058600, ORGLA08G0227100, ORGLA04G0197600, ORGLA01G0307900, ORGLA06G0223400, ORGLA03G0162800, EPlOGLG00000021786, EPlOGLG00000004372, ORGLA01G0027100, EPlOGLG00000032105, ORGLA06G0293800, ORGLA09G0058500, ORGLA07G0031700, ORGLA08G0220200, ORGLA07G0056600, ORGLA10G0111900, ORGLA06G0287200, EPlOGLG00000033908, ORGLA05G0209200, ORGLA03G0142900, ORGLA03G0068800,
ORGLA10G0147900, ORGLA03G0321600, EPlOGLG00000021145, ORGLA09G0024500, ORGLA05G0230300, ORGLA10G0088100, ORGLA01G0259400, EPlOGLG00000025487, ORGLA07G0220800, ORGLA03G0339500, ORGLA05G0139500, EPlOGLG00000019071, ORGLA12G0021700, ORGLA07G0013300, EPlOGLG00000008720, ORGLA06G0049200, ORGLA04G0106900, ORGLA11G0009800, ORGLA09G0059300, ORGLA03G0280000, ORGLA01G0312800, ORGLA04G0119900, ORGLA07G0227500, ORGLA07G0177600, EPlOGLG00000018477,
ORGLA02G0140200, ORGLA09G0167900, EPlOGLG00000036468, EPlOGLG00000030791, ORGLA06G0087900, ORGLA02G0275300, EPlOGLG00000033616, ORGLA06G0088300, ORGLA03G0113400, EPlOGLG00000011639, EPlOGLG00000032316, ORGLA03G0092300, ORGLA07G0028800, EPlOGLG00000041024, ORGLA11G0210500, ORGLA04G0253000, ORGLA06G0038700, ORGLA02G0248900, ORGLA09G0050900, ORGLA06G0145300, EPlOGLG00000021146, ORGLA08G0007700, ORGLA04G0043300, ORGLA04G0266600, ORGLA12G0072200,
ORGLA02G0238200, ORGLA02G0305100, ORGLA01G0160300, ORGLA01G0309900, EPlOGLG00000031460, ORGLA03G0209000, ORGLA08G0024100, ORGLA01G0166300, ORGLA02G0240700, ORGLA03G0111200, ORGLA03G0379700, ORGLA01G0155500, ORGLA02G0014100, EPlOGLG00000020217, EPlOGLG00000038592, ORGLA07G0137300, ORGLA01G0348900, ORGLA03G0386400, ORGLA05G0110900, ORGLA11G0101200, ORGLA09G0064300, ORGLA03G0147500, ORGLA07G0189600, ORGLA03G0267600, ORGLA03G0152600,
ORGLA08G0135800, EPlOGLG00000019135, ORGLA05G0114100, ORGLA05G0209600, ORGLA04G0004900, ORGLA09G0089800, ORGLA03G0249800, EPlOGLG00000007098, ORGLA03G0404400, ORGLA07G0151700, ORGLA02G0052700, ORGLA04G0116500, ORGLA02G0001300, ORGLA09G0163500, ORGLA03G0342900, ORGLA07G0255700, ORGLA05G0063300, EPlOGLG00000018615, ORGLA08G0215900, ORGLA02G0272800, ORGLA03G0039300, ORGLA06G0158600, EPlOGLG00000031802, ORGLA11G0130400, EPlOGLG00000019390,
ORGLA08G0228000, EPlOGLG00000010411, ORGLA12G0098300, ORGLA06G0045300, ORGLA11G0150400, ORGLA07G0199800, ORGLA07G0151600, ORGLA02G0013100, ORGLA05G0232000, ORGLA05G0241200, ORGLA03G0134100, ORGLA01G0246300, EPlOGLG00000036353, ORGLA04G0118000, ORGLA01G0053200, ORGLA09G0155700, EPlOGLG00000035860, ORGLA03G0370400, ORGLA07G0088400, EPlOGLG00000032093, EPlOGLG00000019167, ORGLA01G0239300, ORGLA03G0359800, ORGLA06G0192600, ORGLA12G0043800,
ORGLA12G0126900, ORGLA08G0230700, EPlOGLG00000024515, ORGLA12G0152000, ORGLA06G0036900, EPlOGLG00000014068, ORGLA03G0233900, ORGLA08G0115100, MCM7, ORGLA02G0330900, ORGLA02G0157600, ORGLA05G0206100, ORGLA03G0261500, ORGLA03G0230600, ORGLA01G0351700, EPlOGLG00000020424, ORGLA02G0117000, EPlOGLG00000017961, ORGLA04G0099500, EPlOGLG00000038289, ORGLA02G0301900, ORGLA12G0054800, ORGLA08G0104000, ORGLA07G0167500, ORGLA12G0139400,
ORGLA01G0180800, ORGLA01G0253600, ORGLA01G0259000, ORGLA10G0009200, ORGLA10G0044200, ORGLA09G0045100, ORGLA05G0136500, ORGLA06G0015900, ORGLA01G0129300, EPlOGLG00000024418, ORGLA10G0124300, EPlOGLG00000034178, ORGLA04G0085200, ORGLA05G0064000, ORGLA10G0114800, ORGLA08G0040800, EPlOGLG00000014775, ORGLA03G0226200, ORGLA04G0042700, ORGLA06G0170600, EPlOGLG00000030808, ORGLA09G0106800, ORGLA11G0150300, ORGLA01G0246400, ORGLA05G0047000,
ORGLA08G0188800, ORGLA10G0162200, EPlOGLG00000041045, EPlOGLG00000003163, ORGLA07G0214500, ORGLA03G0351200, ORGLA12G0205100, EPlOGLG00000030473, EPlOGLG00000038167, ORGLA07G0143800, ORGLA08G0195700, ORGLA07G0224900, ORGLA01G0031600, ORGLA10G0157400, ORGLA06G0201000, ORGLA08G0074700, EPlOGLG00000041054, EPlOGLG00000018814, ORGLA08G0157000, ORGLA02G0104500, ORGLA03G0265200, ORGLA03G0011900, ORGLA03G0335900, ORGLA02G0053800, ORGLA04G0277100,
ORGLA01G0184200, ORGLA09G0151600, ORGLA06G0212300, EPlOGLG00000034150, ORGLA03G0339200, ORGLA12G0077500, ORGLA06G0093000, ORGLA03G0357200, ORGLA03G0121700, ORGLA12G0196400, ORGLA01G0297600, ORGLA07G0015600, ORGLA05G0146800, EPlOGLG00000002979, ORGLA03G0288000, ORGLA09G0121300, ORGLA01G0384300, ORGLA03G0360100, ORGLA01G0178400, EPlOGLG00000013873, ORGLA10G0015000, ORGLA09G0176400, ORGLA04G0187500, ORGLA01G0144000, ORGLA01G0346200,
EPlOGLG00000031703, ORGLA07G0202400, ORGLA02G0264600, EPlOGLG00000028650, ORGLA11G0040400, ORGLA03G0228300, ORGLA04G0233500, ORGLA02G0311800, EPlOGLG00000006388, ORGLA03G0087400, EPlOGLG00000017575, ORGLA11G0118300, ORGLA08G0028100, ORGLA10G0055800, EPlOGLG00000035506, ORGLA09G0019000, ORGLA03G0111900, ORGLA06G0017100, EPlOGLG00000040975, EPlOGLG00000008105, ORGLA03G0085100, ORGLA03G0159800, ORGLA04G0265000, ORGLA05G0200600, ORGLA01G0260300,
ORGLA02G0250900, ORGLA08G0234900, EPlOGLG00000000136, ORGLA06G0222500, ORGLA03G0254600, EPlOGLG00000024166, ORGLA01G0330700, ORGLA02G0061100, ORGLA11G0130800, ORGLA10G0106000, ORGLA04G0012000, ORGLA04G0048000, ORGLA07G0051500, ORGLA07G0255000, ORGLA02G0025500, EPlOGLG00000015826, ORGLA08G0079500, ORGLA05G0132300, ORGLA02G0069500, ORGLA05G0079000, ORGLA12G0141700, EPlOGLG00000015978, ORGLA12G0121000, ORGLA08G0030300, ORGLA07G0119400,
ORGLA03G0091100, ORGLA01G0299500, ORGLA04G0110500, ORGLA05G0240700, ORGLA05G0163000, ORGLA02G0034300, EPlOGLG00000035935, ORGLA01G0071200, EPlOGLG00000039622, EPlOGLG00000001846, ORGLA01G0166700, EPlOGLG00000029588, EPlOGLG00000036386, ORGLA07G0144000, ORGLA06G0176400, ORGLA11G0100100, ORGLA02G0003200, ORGLA06G0040100, ORGLA03G0126500, ORGLA03G0247300, ORGLA11G0042500, ORGLA07G0118900, ORGLA06G0117000, ORGLA07G0134300, ORGLA02G0238400,
ORGLA02G0269900, ORGLA03G0313500, EPlOGLG00000039708, ORGLA06G0210500, EPlOGLG00000025475, EPlOGLG00000036150, EPlOGLG00000040997, ORGLA08G0042900, ORGLA10G0095800, ORGLA04G0218700, ORGLA10G0064700, ORGLA05G0233200, EPlOGLG00000027009, EPlOGLG00000013872, ORGLA12G0133700, ORGLA03G0051600, ORGLA01G0161300, ORGLA02G0203100, EPlOGLG00000004143, ORGLA04G0152500, ORGLA07G0028300, ORGLA03G0338000, ORGLA07G0027400, EPlOGLG00000034702, ORGLA04G0211900,
ORGLA01G0181700, ORGLA11G0152000, ORGLA10G0061900, EPlOGLG00000040042, ORGLA03G0017900, ORGLA07G0007300, ORGLA01G0328000, ORGLA06G0219000, ORGLA12G0029200, ORGLA03G0165000, ORGLA10G0052300, ORGLA10G0146100, ORGLA09G0113000, ORGLA02G0254100, ORGLA03G0290300, ORGLA11G0014400, ORGLA01G0385900, EPlOGLG00000004009, ORGLA01G0126600, EPlOGLG00000041025, ORGLA05G0048600, ORGLA06G0166800, ORGLA03G0171700, ORGLA01G0369400, ORGLA01G0169600,
ORGLA11G0003100, ORGLA05G0120800, EPlOGLG00000011208, ORGLA03G0117300, ORGLA01G0022600, EPlOGLG00000038179, ORGLA03G0319200, ORGLA06G0192500, ORGLA11G0091400, EPlOGLG00000000087, EPlOGLG00000010489, ORGLA02G0327900, ORGLA02G0088500, EPlOGLG00000034076, ORGLA03G0267800, ORGLA06G0301000, ORGLA02G0112600, ORGLA03G0152100, ORGLA07G0150100, ORGLA06G0265100, EPlOGLG00000016565, ORGLA03G0379800, ORGLA01G0023300, ORGLA05G0153600, ORGLA05G0207400,
EPlOGLG00000025266, EPlOGLG00000010509, ORGLA12G0109400, ORGLA06G0244800, ORGLA07G0074400, ORGLA01G0210900, EPlOGLG00000024840, ORGLA01G0323900, ORGLA06G0072800, ORGLA05G0248000, ORGLA02G0119800, ORGLA03G0166400, ORGLA12G0151100, ORGLA03G0044500, ORGLA06G0043800, ORGLA07G0007600, EPlOGLG00000025452, EPlOGLG00000025598, ORGLA05G0145800, EPlOGLG00000007902, ORGLA07G0173700, EPlOGLG00000017734, EPlOGLG00000032589, EPlOGLG00000017177, ORGLA03G0057800,
ORGLA07G0246600, EPlOGLG00000001205, ORGLA04G0176900, EPlOGLG00000011279, ORGLA04G0021700, ORGLA01G0087500, ORGLA01G0060900, ORGLA07G0160600, EPlOGLG00000011309, ORGLA09G0110000, EPlOGLG00000038505, ORGLA06G0135300, ORGLA02G0052200, ORGLA02G0115800, ORGLA02G0274300, ORGLA06G0073300, EPlOGLG00000035880, ORGLA02G0243500, EPlOGLG00000028846, EPlOGLG00000035218, ORGLA10G0131000, ORGLA03G0053000, ORGLA03G0234300, ORGLA12G0136500, ORGLA06G0096400,
EPlOGLG00000001876, ORGLA07G0099000, ORGLA03G0350400, EPlOGLG00000010131, EPlOGLG00000038667, ORGLA07G0075600, ORGLA06G0182500, ORGLA05G0131100, ORGLA02G0245800, ORGLA07G0204500, EPlOGLG00000021167, ORGLA03G0176000, EPlOGLG00000007429, ORGLA08G0127000, EPlOGLG00000009107, ORGLA11G0063400, EPlOGLG00000003102, ORGLA02G0148300, ORGLA01G0411700, EPlOGLG00000023465, ORGLA02G0064800, ORGLA08G0092100, ORGLA01G0328700, ORGLA03G0258300, ORGLA01G0227500,
ORGLA08G0083800, ORGLA02G0082900, ORGLA04G0126500, ORGLA05G0051200, ORGLA12G0140300, ORGLA05G0185000, ORGLA02G0289600, ORGLA10G0128000, ORGLA06G0093300, ORGLA08G0195500, ORGLA11G0053500, ORGLA10G0083100, EPlOGLG00000003296, EPlOGLG00000001834, ORGLA07G0185000, ORGLA01G0306400, ORGLA03G0083400, ORGLA04G0015700, ORGLA12G0175200, ORGLA02G0260100, ORGLA03G0047800, ORGLA03G0356500, ORGLA03G0110100, ORGLA08G0066900, EPlOGLG00000024020

Regulon: ORGLA05G0109500 targets
